MapMan bin: Redox homeostasis > glutathione-based redox regulation > glutathione S-transferase activities > class tau glutathione S-transferase
Species: Beta vulgaris
Database: MapMan bin assignment (PLAZA 5.0)
Identifier: 10.3.3.3
Parent bin: Redox homeostasis > glutathione-based redox regulation > glutathione S-transferase activities

Genes assigned to this bin (25):
EL10Ac6g13124, EL10Ac4g08512, EL10Ac5g11004, EL10Ac7g17746, EL10Ac7g18101, EL10Ac5g11003, EL10Ac3g06744, EL10Ac4g08519, EL10Ac6g13416, EL10Ac5g10999, EL10Ac7g16090, EL10Ac4g08522, EL10Ac5g11000, EL10Ac4g09790, EL10Ac5g11008, EL10Ac5g11001, EL10Ac3g06689, EL10Ac5g10993, EL10Ac5g10996, EL10Ac5g11005, EL10Ac5g11002, EL10Ac4g09030, EL10Ac7g17747, EL10Ac3g06743, EL10Ac7g17648
